Pathway: Folate biosynthesis - Photorhabdus luminescens
KEGG pathway plui00790
Organism: Photorhabdus luminescens (Prokaryotes > Bacteria > Enterobacteria > Photorhabdus)
Genes are placed on KEGG's reference pathway by orthology. The organism may not use every step.
Class: Metabolism > Metabolism of cofactors and vitamins

## Tetrahydrofolate biosynthesis, GTP => THF (module M00126, complete in this genome)
1. GTP => Formamidopyrimidine nucleoside triphosphate. GTP + H2O <=> Formamidopyrimidine nucleoside triphosphate (R00428, EC 3.5.4.16). Catalysed by GTP cyclohydrolase IA: CE143_07945, CE143_14235.
2. Formamidopyrimidine nucleoside triphosphate => 2,5-Diaminopyrimidine nucleoside triphosphate. Formamidopyrimidine nucleoside triphosphate + H2O <=> 2,5-Diaminopyrimidine nucleoside triphosphate + Formate (R05046, EC 3.5.4.16). Catalysed by GTP cyclohydrolase IA: CE143_07945, CE143_14235.
3. 2,5-Diaminopyrimidine nucleoside triphosphate <=> 2,5-Diamino-6-(5'-triphosphoryl-3',4'-trihydroxy-2'-oxopentyl)-amino-4-oxopyrimidine (R05048, EC 3.5.4.16). Catalysed by GTP cyclohydrolase IA: CE143_07945, CE143_14235.
4. 2,5-Diamino-6-(5'-triphosphoryl-3',4'-trihydroxy-2'-oxopentyl)-amino-4-oxopyrimidine => 7,8-Dihydroneopterin 3'-triphosphate. 7,8-Dihydroneopterin 3'-triphosphate + H2O <=> 2,5-Diamino-6-(5'-triphosphoryl-3',4'-trihydroxy-2'-oxopentyl)-amino-4-oxopyrimidine (R04639, EC 3.5.4.16). Catalysed by GTP cyclohydrolase IA: CE143_07945, CE143_14235.
5. 7,8-Dihydroneopterin 3'-triphosphate => Dihydroneopterin phosphate. 7,8-Dihydroneopterin 3'-triphosphate + H2O <=> Dihydroneopterin phosphate + Diphosphate (R04638, EC 3.6.1.67). Catalysed by dihydroneopterin triphosphate diphosphatase: CE143_10860.
6. Dihydroneopterin phosphate => 7,8-Dihydroneopterin. Reaction R04621. No gene is listed for this step.
- Alternative to steps 5-6: 7,8-Dihydroneopterin 3'-triphosphate => 7,8-Dihydroneopterin. 7,8-Dihydroneopterin 3'-triphosphate + 3 H2O <=> 7,8-Dihydroneopterin + 3 Orthophosphate (R04620, EC 3.1.3.1). Catalysed by alkaline phosphatase: CE143_02980.
7. 7,8-Dihydroneopterin => 6-(Hydroxymethyl)-7,8-dihydropterin. 7,8-Dihydroneopterin <=> Glycolaldehyde + 6-(Hydroxymethyl)-7,8-dihydropterin (R03504, EC 4.1.2.25). Catalysed by 7,8-dihydroneopterin aldolase/epimerase/oxygenase: folB (CE143_19940).
8. 6-(Hydroxymethyl)-7,8-dihydropterin => 6-Hydroxymethyl-7,8-dihydropterin diphosphate. ATP + 6-(Hydroxymethyl)-7,8-dihydropterin <=> AMP + 6-Hydroxymethyl-7,8-dihydropterin diphosphate (R03503, EC 2.7.6.3). Catalysed by 2-amino-4-hydroxy-6-hydroxymethyldihydropteridine diphosphokinase: CE143_04650, folK (CE143_14265).
9. From the product of step 7: 6-(Hydroxymethyl)-7,8-dihydropterin => Dihydropteroate. 6-(Hydroxymethyl)-7,8-dihydropterin + 4-Aminobenzoate <=> Dihydropteroate + H2O (R03066, EC 2.5.1.15). Catalysed by dihydropteroate synthase: CE143_22875.
10. From the product of step 8: 6-Hydroxymethyl-7,8-dihydropterin diphosphate => Dihydropteroate. 6-Hydroxymethyl-7,8-dihydropterin diphosphate + 4-Aminobenzoate <=> Diphosphate + Dihydropteroate (R03067, EC 2.5.1.15). Catalysed by dihydropteroate synthase: CE143_22875.
11. Dihydropteroate => Dihydrofolate. ATP + Dihydropteroate + L-Glutamate <=> ADP + Orthophosphate + Dihydrofolate (R02237, EC 6.3.2.12, 6.3.2.17). Catalysed by dihydrofolate synthase / folylpolyglutamate synthase: CE143_16330.
12. Dihydrofolate <=> Tetrahydrofolate. Tetrahydrofolate + NAD+ <=> Dihydrofolate + NADH + H+ (R00936, EC 1.5.1.3). Catalysed by dihydrofolate reductase: folA (CE143_03440). Alternatively: Tetrahydrofolate + NADP+ <=> Dihydrofolate + NADPH + H+ (R00939, EC 1.5.1.3). Catalysed by dihydrofolate reductase: folA.

## PreQ1 biosynthesis, GTP => 7-Aminomethyl-7-deazaguanine (module M00988, complete in this genome)
1. GTP => Formamidopyrimidine nucleoside triphosphate. Reaction R00428 (CE143_07945, CE143_14235), as in step 1 of module M00126.
2. Formamidopyrimidine nucleoside triphosphate => 2,5-Diaminopyrimidine nucleoside triphosphate. Reaction R05046 (CE143_07945, CE143_14235), as in step 2 of module M00126.
3. 2,5-Diaminopyrimidine nucleoside triphosphate => 2,5-Diamino-6-(5'-triphosphoryl-3',4'-trihydroxy-2'-oxopentyl)-amino-4-oxopyrimidine. Reaction R05048 (CE143_07945, CE143_14235), as in step 3 of module M00126.
4. 2,5-Diamino-6-(5'-triphosphoryl-3',4'-trihydroxy-2'-oxopentyl)-amino-4-oxopyrimidine => 7,8-Dihydroneopterin 3'-triphosphate. Reaction R04639 (CE143_07945, CE143_14235), as in step 4 of module M00126.
5. 7,8-Dihydroneopterin 3'-triphosphate => 6-Carboxy-5,6,7,8-tetrahydropterin. 7,8-Dihydroneopterin 3'-triphosphate + H2O <=> 6-Carboxy-5,6,7,8-tetrahydropterin + Acetaldehyde + Triphosphate (R09959, EC 4.1.2.50). Catalysed by 6-pyruvoyltetrahydropterin/6-carboxytetrahydropterin synthase: CE143_14240, queD (CE143_03960).
6. 6-Carboxy-5,6,7,8-tetrahydropterin => 7-Carboxy-7-carbaguanine. 6-Carboxy-5,6,7,8-tetrahydropterin <=> 7-Carboxy-7-carbaguanine + Ammonia (R10002, EC 4.3.99.3). Catalysed by 7-carboxy-7-deazaguanine synthase: CE143_03955.
7. 7-Carboxy-7-carbaguanine => 7-Cyano-7-carbaguanine. 2 ATP + Ammonia + 7-Carboxy-7-carbaguanine <=> 2 AMP + 2 Diphosphate + 7-Cyano-7-carbaguanine (R09978, EC 6.3.4.20). Catalysed by 7-cyano-7-deazaguanine synthase: CE143_19270.
8. 7-Cyano-7-carbaguanine => 7-Aminomethyl-7-carbaguanine. 7-Aminomethyl-7-carbaguanine + 2 NADP+ <=> 7-Cyano-7-carbaguanine + 2 NADPH + 2 H+ (R07605, EC 1.7.1.13). Catalysed by 7-cyano-7-deazaguanine reductase: CE143_03715.

## Molybdenum cofactor biosynthesis, GTP => molybdenum cofactor (module M00880, complete in this genome)
1. GTP => (8S)-3',8-Cyclo-7,8-dihydroguanosine 5'-triphosphate. GTP + S-Adenosyl-L-methionine + Reduced acceptor <=> (8S)-3',8-Cyclo-7,8-dihydroguanosine 5'-triphosphate + 5'-Deoxyadenosine + L-Methionine + Acceptor (R09394, EC 4.1.99.22). Catalysed by GTP 3',8-cyclase: CE143_07740.
2. (8S)-3',8-Cyclo-7,8-dihydroguanosine 5'-triphosphate => Precursor Z. (8S)-3',8-Cyclo-7,8-dihydroguanosine 5'-triphosphate + H2O <=> Precursor Z + Diphosphate (R11372, EC 4.6.1.17). Catalysed by cyclic pyranopterin monophosphate synthase: moaC (CE143_07745).
3. Precursor Z => Molybdopterin. Precursor Z + 2 Thiocarboxy-[sulfur-carrier protein] <=> Molybdopterin + 2 Sulfur-carrier protein (R09395, EC 2.8.1.12). Catalysed by molybdopterin synthase catalytic subunit: moaE (CE143_07755).
4. Molybdopterin => Adenylated molybdopterin. ATP + Molybdopterin <=> Diphosphate + Adenylated molybdopterin (R09726, EC 2.7.7.75). Catalysed by molybdopterin adenylyltransferase: CE143_03310.
5. Adenylated molybdopterin => Molybdoenzyme molybdenum cofactor. Adenylated molybdopterin + Molybdate <=> Molybdoenzyme molybdenum cofactor + AMP + H2O (R09735, EC 2.10.1.1). Catalysed by molybdopterin molybdotransferase: CE143_07930.

## Further reactions
- GTP => 2,5-Diamino-6-(5-phospho-D-ribosylamino)pyrimidin-4(3H)-one. GTP + 4 H2O <=> Formate + 2,5-Diamino-6-(5-phospho-D-ribosylamino)pyrimidin-4(3H)-one + 2 Orthophosphate (R00425, EC 3.5.4.25). Catalysed by GTP cyclohydrolase II: ribA (CE143_12385).
- 7,8-Dihydroneopterin 3'-triphosphate => 6-Pyruvoyltetrahydropterin. 7,8-Dihydroneopterin 3'-triphosphate <=> 6-Pyruvoyltetrahydropterin + Triphosphate (R04286, EC 4.2.3.12). Catalysed by 6-pyruvoyltetrahydropterin/6-carboxytetrahydropterin synthase: CE143_14240, queD.
- 7,8-Dihydroneopterin => 7,8-Dihydroxanthopterin. 7,8-Dihydroneopterin + Oxygen <=> 7,8-Dihydroxanthopterin + Formate + Glycolaldehyde (R11037, EC 1.13.11.81). Catalysed by 7,8-dihydroneopterin aldolase/epimerase/oxygenase: folB.
- 7,8-Dihydroneopterin <=> 7,8-Dihydromonapterin (R11073, EC 5.1.99.8). Catalysed by 7,8-dihydroneopterin aldolase/epimerase/oxygenase: folB.
- 4-(beta-D-Ribofuranosyl)aniline 5'-phosphate + 6-Hydroxymethyl-7,8-dihydropterin diphosphate => N-[(7,8-Dihydropterin-6-yl)methyl]-4-(beta-D-ribofuranosyl)aniline 5'-phosphate. 6-Hydroxymethyl-7,8-dihydropterin diphosphate + 4-(beta-D-Ribofuranosyl)aniline 5'-phosphate <=> N-[(7,8-Dihydropterin-6-yl)methyl]-4-(beta-D-ribofuranosyl)aniline 5'-phosphate + Diphosphate (R10339, EC 2.5.1.105). Catalysed by 7,8-dihydropterin-6-yl-methyl-4-(beta-D-ribofuranosyl)aminobenzene 5'-phosphate synthase: CE143_06875.
- Dihydrofolate <=> Folate. Dihydrofolate + NAD+ <=> Folate + NADH + H+ (R02235, EC 1.5.1.3). Catalysed by dihydrofolate reductase: folA.
- Folate => Tetrahydrofolate. Tetrahydrofolate + 2 NAD+ <=> Folate + 2 NADH + 2 H+ (R00937, EC 1.5.1.3). Catalysed by dihydrofolate reductase: folA.
- Tetrahydrofolate <=> THF-L-glutamate. ATP + Tetrahydrofolate + L-Glutamate <=> ADP + Orthophosphate + THF-L-glutamate (R00942, EC 6.3.2.17). Catalysed by dihydrofolate synthase / folylpolyglutamate synthase: CE143_16330.
- Folate => Tetrahydrofolate. Tetrahydrofolate + 2 NADP+ <=> Folate + 2 NADPH + 2 H+ (R00940, EC 1.5.1.3). Catalysed by dihydrofolate reductase: folA.
- Dihydrofolate <=> Folate. Dihydrofolate + NADP+ <=> Folate + NADPH + H+ (R02236, EC 1.5.1.3). Catalysed by dihydrofolate reductase: folA.
- 7,8-Dihydrobiopterin => Tetrahydrobiopterin. Tetrahydrobiopterin + NADP+ <=> 7,8-Dihydrobiopterin + NADPH + H+ (R11765, EC 1.5.1.3, 1.5.1.33). Catalysed by dihydrofolate reductase: folA; pteridine reductase: CE143_14260.
- Molybdoenzyme molybdenum cofactor => Guanylyl molybdenum cofactor. Molybdoenzyme molybdenum cofactor + GTP <=> Guanylyl molybdenum cofactor + Diphosphate (R11581, EC 2.7.7.77). Catalysed by molybdenum cofactor guanylyltransferase: mobA (CE143_01795).
- Chorismate => 4-Amino-4-deoxychorismate. Chorismate + L-Glutamine <=> 4-Amino-4-deoxychorismate + L-Glutamate (R01716, EC 2.6.1.85). Catalysed by para-aminobenzoate synthetase component II: CE143_01845; para-aminobenzoate synthetase component I: pabB (CE143_13730); para-aminobenzoate synthetase: pabB (CE143_18060).
- 4-Amino-4-deoxychorismate => 4-Aminobenzoate. 4-Amino-4-deoxychorismate <=> 4-Aminobenzoate + Pyruvate (R05553, EC 4.1.3.38). Catalysed by 4-amino-4-deoxychorismate lyase: CE143_14455.
- Biopterin => Tetrahydrobiopterin. Tetrahydrobiopterin + 2 NADP+ <=> Biopterin + 2 NADPH + 2 H+ (R01812, EC 1.5.1.33). Catalysed by pteridine reductase: CE143_14260.
- Biopterin => 7,8-Dihydrobiopterin. 7,8-Dihydrobiopterin + NADP+ <=> Biopterin + NADPH + H+ (R12644, EC 1.5.1.33). Catalysed by pteridine reductase: CE143_14260.
- THF-polyglutamate <=> THF-polyglutamate. ATP + THF-polyglutamate(n) + L-Glutamate <=> ADP + Orthophosphate + THF-polyglutamate(n+1) (R04241, EC 6.3.2.17). Catalysed by dihydrofolate synthase / folylpolyglutamate synthase: CE143_16330.

## Modules complete in this genome
- Tetrahydrofolate biosynthesis, GTP => THF (M00126)
- Molybdenum cofactor biosynthesis, GTP => molybdenum cofactor (M00880)
- PreQ1 biosynthesis, GTP => 7-Aminomethyl-7-deazaguanine (M00988)
